Predicted complex GNB5-PRPF40B-RGS6-RGS7 and others
Organism: Homo sapiens
Complex Portal accession: CPX-20805

Components:
1. GNB5 (Guanine nucleotide-binding protein subunit beta-5, UniProt O14775)
2. RGS9 (Regulator of G protein signaling 9, UniProt O75916)
3. RGS6 (Regulator of G protein signaling 6, UniProt P49758)
4. RGS7 (Regulator of G protein signaling 7, UniProt P49802)
5. PRPF40B (Pre-mRNA-processing factor 40 homolog B, UniProt Q6NWY9)

hu.MAP: huMAP3_11522.1
Evidence: machine learning method evidence used in automatic assertion (ECO:0008004)